One subsystem of Lactobacillus rogosae strain ATCC 27753 (Tjmoutinho/Lactobacillus), a genome-scale metabolic model of [Lactobacillus] rogosae: 7 reactions and 5 genes.
The model file names no subsystems; reactions are grouped by the subsystem or pathway that their identifiers have in BiGG, VMH, KEGG or MetaCyc, so a group may be only a fragment of its pathway.

1. UDP-N-acetylmuramoyl-L-alanyl-D-glutamate:L-lysine gamma-ligase (ADP-forming), EC 6.3.2.7
   ATP + L-Lysine + UDP-N-acetylmuramoyl-L-alanyl-D-glutamate <=> ADP + Phosphate + H+ + UDP-N-acetylmuramoyl-L-alanyl-D-glutamyl-L-lysine  (cytosol)
   Genes: 706562_._3_._peg_._364

2. Undecaprenyl-diphosphate phosphohydrolase, EC 3.6.1.27
   H2O + Bactoprenyl diphosphate => Phosphate + 2 H+ + Undecaprenylphosphate  (cytosol)
   Genes: 706562_._3_._peg_._893

3. UDPMurAc(oyl-L-Ala-D-gamma-Glu-L-Lys-D-Ala-D-Ala):undecaprenyl-phosphate phospho-N-acetylmuramoyl-pentapeptide-transferase, EC 2.7.8.13
   Undecaprenylphosphate + UDPMurAc(oyl-L-Ala-D-gamma-Glu-L-Lys-D-Ala-D-Ala) <=> UMP + MurAc(oyl-L-Ala-D-gamma-Glu-L-Lys-D-Ala-D-Ala)-diphospho- undecaprenol  (cytosol)
   Genes: 706562_._3_._peg_._2149

4. UDP-N-acetylmuramoyl-L-alanyl-gamma-D-glutamyl-meso-2,6-diaminopimeloyl-D-alanyl-D-alanine:undecaprenyl-phosphate phospho-N-acetylmuramoyl-pentapeptide-transferase, EC 2.7.8.13
   Undecaprenylphosphate + UDP-N-acetylmuramoyl-L-alanyl-D-glutamyl-6-carboxy-L-lysyl-D-alanyl- D-alanine <=> UMP + Undecaprenyl-diphospho-N-acetylmuramoyl-L-alanyl-D-glutamyl-meso-2-6-diaminopimeloyl-D-alanyl-D-alanine  (cytosol)
   Genes: 706562_._3_._peg_._2149

5. UDP-N-acetyl-D-glucosamine:undecaprenyl-diphospho-N-acetylmuramoyl-L-alanyl-gamma-D-glutamyl-meso-2,6-diaminopimeloyl-D-alanyl-D-alanine 4-beta-N-acetylglucosaminlytransferase, EC 2.4.1.227
   UDP-N-acetylglucosamine + Undecaprenyl-diphospho-N-acetylmuramoyl-L-alanyl-D-glutamyl-meso-2-6-diaminopimeloyl-D-alanyl-D-alanine <=> UDP + Undecaprenyl-diphospho-N-acetylmuramoyl--N-acetylglucosamine-L-ala-D-glu-meso-2-6-diaminopimeloyl-D-ala-D-ala  (cytosol)
   Genes: 706562_._3_._peg_._1973

6. UDP-N-acetyl-D-glucosamine:N-acetyl-alpha-D-muramyl(oyl-L-Ala-gamma-D-Glu-L-Lys-D-Ala-D-Ala)-diphosphoundecaprenol 4-beta-N-acetylglucosaminlytransferase, EC 2.4.1.227
   UDP-N-acetylglucosamine + MurAc(oyl-L-Ala-D-gamma-Glu-L-Lys-D-Ala-D-Ala)-diphospho- undecaprenol <=> UDP + Undecaprenyl-diphospho-N-acetylmuramoyl-(N-acetylglucosamine)-L-alanyl-gamma-D-glutamyl-L-lysyl-D-alanyl-D-alanine  (cytosol)
   Genes: 706562_._3_._peg_._1973

7. Undecaprenyl-diphospho-N-acetylmuramoyl-(N-acetylglucosamine)-L-alanyl-gamma-D-glutamyl-L-lysyl-D-alanyl-D-alanine:ammonia ligase (ADP-forming), EC 6.3.5.-
   ATP + NH3 + Undecaprenyl-diphospho-N-acetylmuramoyl-(N-acetylglucosamine)-L-alanyl-gamma-D-glutamyl-L-lysyl-D-alanyl-D-alanine => ADP + Phosphate + H+ + Undecaprenyl-diphospho-N-acetylmuramoyl-(N-acetylglucosamine)-L-alanyl-D-isoglutaminyl-L-lysyl-D-alanyl-D-alanine  (cytosol)
   Genes: 706562_._3_._peg_._1415

Genes: 706562_._3_._peg_._1973, 706562_._3_._peg_._2149, 706562_._3_._peg_._364, 706562_._3_._peg_._1415, 706562_._3_._peg_._893

Subsystem: Peptidoglycan biosynthesis